Biotin biosynthesis in Methanofervidicoccus A16

Genome GCF_003351865.1 (Euryarchaeota); 7 of 8 orthologous groups present.

- UbiE, Ubiquinone/menaquinone biosynthesis C-methylase UbiE/MenG (COG2226): CFE53_RS01775 (WP_148120193.1, 225 aa), CFE53_RS02300 (WP_148120292.1, 234 aa), CFE53_RS05760 (WP_148120901.1, 239 aa), CFE53_RS06005 (WP_148120945.1, 349 aa)
- BioW, Pimeloyl-CoA synthetase (COG1424; EC 6.2.1.14): CFE53_RS06540 (WP_148121041.1, 237 aa)
- BioF, 7-keto-8-aminopelargonate synthetase (COG0156; EC 2.3.1.47): CFE53_RS04155 (WP_148120613.1, 370 aa)
- BioA, Adenosylmethionine-8-amino-7-oxononanoate aminotransferase (COG0161; EC 2.6.1.62): CFE53_RS02865 (WP_148120392.1, 467 aa)
- BioD, Dethiobiotin synthetase (COG0132; EC 6.3.3.3): CFE53_RS05740 (WP_148120897.1, 215 aa)
- BioB, Biotin synthase (COG0502; EC 2.8.1.6): CFE53_RS03555 (WP_148120510.1, 357 aa), CFE53_RS04885 (WP_148120746.1, 350 aa), CFE53_RS05320 (WP_148120822.1, 323 aa)
- BirA2, Biotin-protein ligase (COG0340; EC 6.3.4.15): CFE53_RS00815 (WP_148120000.1, 243 aa)
Not found in this genome: CypX (COG2124)
